Nucleotide excision repair - Borrelia duttonii
KEGG pathway bdu03420
Organism: Borrelia duttonii (Prokaryotes > Bacteria > Spirochaetota > Borrelia)
Projected from a reference pathway through KEGG orthologs, so not all of it need apply to this organism.
Class: Genetic Information Processing > Replication and repair

Genes:
  mfd (BDU_627): transcription-repair coupling factor [K03723; EC 5.6.2.4]
  uvrA (BDU_850): excinuclease ABC, subunit A [K03701]
  uvrB (BDU_849): excinuclease ABC, subunit B [K03702]
  uvrC (BDU_455): excinuclease ABC, subunit C [K03703]
  uvrD (BDU_343): DNA helicase [K03657; EC 5.6.2.4]
  polA (BDU_550): DNA polymerase I [K02335; EC 2.7.7.7]
  lig (BDU_554): DNA ligase [K01972; EC 6.5.1.2]
